Organism: Auraticoccus cholistanensis. Proteins placed by automatic annotation (unreviewed entries).

Sub-pathway: dimethylallyl diphosphate from (2E)-4-hydroxy-3-methylbutenyl diphosphate
Step 1 of 1: 4-hydroxy-3-methylbut-2-enyl diphosphate reductase (EC 1.17.7.4). Genes: ispH (GC722_09690, A0A6A9UXJ8)
  isopentenyl diphosphate + 2 oxidized [2Fe-2S]-[ferredoxin] + H2O = (2E)-4-hydroxy-3-methylbut-2-enyl diphosphate + 2 reduced [2Fe-2S]-[ferredoxin] + 2 H(+) [RHEA:24488]
  dimethylallyl diphosphate + 2 oxidized [2Fe-2S]-[ferredoxin] + H2O = (2E)-4-hydroxy-3-methylbut-2-enyl diphosphate + 2 reduced [2Fe-2S]-[ferredoxin] + 2 H(+) [RHEA:24825]

Sub-pathway: dimethylallyl diphosphate from isopentenyl diphosphate
Step 1 of 1: isopentenyl-diphosphate Delta-isomerase (EC 5.3.3.2). Genes: idi (GC722_04250, A0A6A9UR71)
  isopentenyl diphosphate = dimethylallyl diphosphate [RHEA:23284]

Pathway: dimethylallyl diphosphate biosynthesis (isoprenoid biosynthesis) in Auraticoccus cholistanensis.
